# Protein translocation > mitochondrion > outer mitochondrion membrane TOM translocation system > component Tom20

Organism: Triticum dicoccoides
Source: MapMan bin assignment (PLAZA 5.0)

Genes assigned to this bin (2):
- TRIDC3AG060870
- TRIDC3BG068770

Identifier: 23.2.1.5
Parent bin: Protein translocation > mitochondrion > outer mitochondrion membrane TOM translocation system
